Organism: Phyllostachys edulis
Source: MapMan bin assignment (PLAZA 5.0)

Genes assigned to this bin (2):
- PH02Gene01120
- PH02Gene18755

MapMan bin: RNA biosynthesis > RNA polymerase III-dependent transcription > regulatory protein (MAF1)
Identifier: 15.4.7
Parent bin: RNA biosynthesis > RNA polymerase III-dependent transcription
